Pathway: Allograft rejection - Bison bison bison (American bison)
KEGG pathway bbis05330
Organism: Bison bison bison (American bison) (Eukaryotes > Animals > Mammals > Artiodactyla)
The steps and any description are KEGG's general ones. This genome's genes are matched to them by orthology.
Class: Human Diseases > Immune disease

## Interactions and regulation (reference wiring, genes placed by orthology)
Key: -> activation, -| inhibition, => induced expression, =| repressed expression, --- binding, -+- dissociation, ..> indirect effect, -/- lost interaction, ... state change.
104983766 [MHC1] group (104983766 [MHC1], 104983816 [MHC1], 104985847 [MHC1], 104993295 [MHC1], 104994538 [MHC1], 104994546 [MHC1], 104994573 [MHC1]) -> 104983199 [TRBV]/104999482 [TRBV]
CD80/CD86 -> CD28
FASLG -> FAS
104992400 [MHC2] group (104992400 [MHC2], 104992401 [MHC2], 104992404 [MHC2], 104992405 [MHC2], 104992406 [MHC2], 104994876 [MHC2], 104994877 [MHC2], 104994878 [MHC2], 104994880 [MHC2], 104994886 [MHC2], 104994887 [MHC2], 104994891 [MHC2], 104998661 [MHC2]) -> 104983199 [TRBV]/104999482 [TRBV]
CD40LG -> CD40

## Genes
104991008: mast cell protease 1A-like [K01353; EC 3.4.21.79]
104991009: duodenase-1 [K01353; EC 3.4.21.79]
104991014: duodenase-1-like [K01353; EC 3.4.21.79]
104991016: granzyme B-like [K01353; EC 3.4.21.79]
TNF (104983770): tumor necrosis factor isoform X1 [K03156]
CD40 (104985052): tumor necrosis factor receptor superfamily member 5 isoform X1 [K03160]
CD40LG (104998211): CD40 ligand [K03161]
FASLG (104995820): tumor necrosis factor ligand superfamily member 6 [K04389]
FAS (104987521): tumor necrosis factor receptor superfamily member 6 [K04390]
IFNG (104989779): interferon gamma [K04687]
IL12A (104988502): interleukin-12 subunit alpha [K05406]
CD80 (104992477): T-lymphocyte activation antigen CD80 isoform X1 [K05412]
CD86 (104984499): T-lymphocyte activation antigen CD86 isoform X1 [K05413]
IL12B (104999734): interleukin-12 subunit beta [K05425]
IL5 (105005561): interleukin-5 [K05428]
IL2 (105003236): interleukin-2 [K05429]
IL4 (105005564): interleukin-4 [K05430]
IL10 (104998829): interleukin-10 [K05443]
CD28 (105003680): T-cell-specific surface glycoprotein CD28 [K06470]
104983766: LOW QUALITY PROTEIN: HLA class I histocompatibility antigen, B-37 alpha chain-like [K06751]
104983816: BOLA class I histocompatibility antigen, alpha chain BL3-7-like [K06751]
104985847: BOLA class I histocompatibility antigen, alpha chain BL3-7-like [K06751]
104993295: H-2 class I histocompatibility antigen, Q10 alpha chain-like isoform X1 [K06751]
104994538: BOLA class I histocompatibility antigen, alpha chain BL3-7-like isoform X1 [K06751]
104994546: BOLA class I histocompatibility antigen, alpha chain BL3-7-like isoform X1 [K06751]
104994573: BOLA class I histocompatibility antigen, alpha chain BL3-7-like [K06751]
104992400: SLA class II histocompatibility antigen, DQ haplotype D alpha chain-like [K06752]
104992401: DLA class II histocompatibility antigen, DR-1 beta chain-like [K06752]
104992404: HLA class II histocompatibility antigen, DRB1-1 beta chain-like isoform X1 [K06752]
104992405: HLA class II histocompatibility antigen, DR alpha chain [K06752]
104992406: boLa class II histocompatibility antigen, DQB*0101 beta chain-like [K06752]
104994876: DLA class II histocompatibility antigen, DR-1 beta chain-like isoform X1 [K06752]
104994877: SLA class II histocompatibility antigen, DQ haplotype D alpha chain-like isoform X1 [K06752]
104994878: rano class II histocompatibility antigen, A beta chain-like isoform X1 [K06752]
104994880: HLA class II histocompatibility antigen, DO beta chain isoform X1 [K06752]
104994886: HLA class II histocompatibility antigen, DM beta chain [K06752]
104994887: HLA class II histocompatibility antigen, DM alpha chain [K06752]
104994891: HLA class II histocompatibility antigen, DO alpha chain [K06752]
104998661: HLA class II histocompatibility antigen, DQ alpha 2 chain-like [K06752]
PRF1 (104997473): perforin-1 [K07818]
104983199: T-cell receptor beta chain V region [K10785]
104999482: T-cell receptor beta chain V region [K10785]
